Gut microbiome atlas model msp_0476: Drug metabolism - other enzymes
Organism: Muribaculaceae bacterium sp5 (metagenomic species pangenome msp_0476)
11 reactions.
The model file names no subsystems; reactions are grouped by the subsystem or pathway that their identifiers have in BiGG, VMH, KEGG or MetaCyc, so a group may be only a fragment of its pathway.

reaction | equation | compartment | EC | gene rule | PMID
5'-deoxy-5-fluorocytidine aminohydrolase | NH3 + Doxifluridine -> H2O + H+ + 5'-Deoxy-5-fluorocytidine | cytosol | 3.5.4.5 | - | -
5,6-dihydro-5-fluorouracil amidohydrolase | H2O + 5-Fluorodihydrouracil -> H+ + 2-Fluoro-3-ureidopropionic acid | cytosol | 3.5.2.2 | - | -
5-fluorouridine:phosphate alpha-D-ribosyltransferase | Ribose 1-phosphate + 5-FU <-> Phosphate + H+ + 5-Fluorouridine | cytosol | 2.4.2.3 | - | -
ATP:5-fluorouridine 5'-phosphotransferase | ATP + 5-Fluorouridine <-> ADP + 5-Fluorouridine monophosphate | cytosol | 2.7.1.48 | - | -
5-fluorouridine monophosphate:diphosphate | PRPP + 5-FU -> PPi + 5-Fluorouridine monophosphate | cytosol | 2.4.2.10 | - | -
ATP:5-fluorodeoxyuridine 5'-phosphotransferase | ATP + Floxuridine -> ADP + 5-Fluorodeoxyuridine monophosphate | cytosol | 2.7.1.21 | - | -
6-thioinosine 5'-monophosphate:diphosphate | PRPP + Mercaptopurine <-> PPi + 6-Thioinosine 5'-monophosphate | cytosol | 2.4.2.8 | - | -
6-thioinosine 5'-monophosphate:NAD+ oxidoreductase | H2O + NAD + 6-Thioinosine 5'-monophosphate <-> NADH + H+ + 6-Thioxanthine 5'-monophosphate | cytosol | 1.1.1.205 | - | -
6-methylthiopurine 5'-monophosphate ribonucleotide:diphosphate | PRPP + 6-Methylmercaptopurine -> PPi + 6-Methylthioinosine-5'-monophosphate | cytosol | 2.4.2.8 | - | -
6-thioguanosine monophosphate:diphosphate | PRPP + Thioguanine <-> PPi + 6-Thioguanosine monophosphate | cytosol | 2.4.2.8 | - | -
6-thioxanthine 5'-monophosphate:L-glutamine amido-ligase | PPi + AMP + L-Glutamate + H+ + 6-Thioguanosine monophosphate -> H2O + ATP + L-Glutamine + 6-Thioxanthine 5'-monophosphate | cytosol | 6.3.5.2 | - | -